# Glycine, serine and threonine metabolism - Fastidiosipila sanguinis
KEGG pathway fsa00260
Organism: Fastidiosipila sanguinis (Prokaryotes > Bacteria > Clostridia > Fastidiosipila)
The steps and any description are KEGG's general ones. This genome's genes are matched to them by orthology.
Class: Metabolism > Amino acid metabolism

## Reactions
- O-Phospho-L-homoserine => L-Threonine. O-Phospho-L-homoserine + H2O <=> L-Threonine + Orthophosphate (R01466, EC 4.2.3.1). Catalysed by threonine synthase: C5Q98_00890.
- L-Threonine <=> Glycine. L-Threonine <=> Glycine + Acetaldehyde (R00751, EC 4.1.2.48). Catalysed by threonine aldolase: C5Q98_00670.
- Glycine <=> L-Allothreonine. L-Allothreonine <=> Glycine + Acetaldehyde (R06171, EC 4.1.2.48). Catalysed by threonine aldolase: C5Q98_00670.
- L-Serine => L-Tryptophan. L-Serine + Indoleglycerol phosphate <=> L-Tryptophan + D-Glyceraldehyde 3-phosphate + H2O (R02722, EC 4.2.1.20). Catalysed by tryptophan synthase beta chain: trpB (C5Q98_00345).
- 2-Phospho-D-glycerate <=> 3-Phospho-D-glycerate (R01518, EC 5.4.2.11, 5.4.2.12). Catalysed by 2,3-bisphosphoglycerate-independent phosphoglycerate mutase: C5Q98_01140; 2,3-bisphosphoglycerate-dependent phosphoglycerate mutase: C5Q98_00685.
